A KEGG organism pathway
Organism: Monopterus albus (swamp eel) (Eukaryotes > Animals > Fishes > other Teleostei)
Derived from the reference map by orthology, which does not show that the pathway is active here.

Genes
  ube2r2 (109955917): ubiquitin-conjugating enzyme E2 R2 [K02207; EC 2.3.2.23]
  cdc34a (109964048): ubiquitin-conjugating enzyme E2 R2-like isoform X1 [K02207; EC 2.3.2.23]
  109969285: ubiquitin-conjugating enzyme E2 R1-like [K02207; EC 2.3.2.23]
  uba52 (109966870): ubiquitin-large subunit ribosomal protein L40e [K02927]
  rps27a (109951596): ubiquitin-small subunit ribosomal protein S27Ae [K02977]
  skp1 (109966791): S-phase kinase-associated protein 1 [K03094]
  traf6 (109965061): TNF receptor-associated factor 6 [K03175; EC 2.3.2.27]
  uba7 (109958966): ubiquitin-like modifier-activating enzyme 1 [K03178; EC 6.2.1.45]
  uba1 (109969378): ubiquitin-like modifier-activating enzyme 1 [K03178; EC 6.2.1.45]
  cul1 (109951060): cullin 1 [K03347]
  anapc1 (109961205): anaphase-promoting complex subunit 1 [K03348]
  anapc2 (109952724): anaphase-promoting complex subunit 2 isoform X1 [K03349]
  cdc27 (109972670): cell division cycle protein 27 homolog [K03350]
  anapc4 (109962042): anaphase-promoting complex subunit 4 [K03351]
  anapc5 (109954770): LOW QUALITY PROTEIN: anaphase-promoting complex subunit 5 [K03352]
  cdc16 (109965407): cell division cycle protein 16 homolog [K03353]
  anapc7 (109959653): anaphase-promoting complex subunit 7 [K03354]
  cdc23 (109959521): cell division cycle protein 23 homolog [K03355]
  anapc10 (109951899): anaphase-promoting complex subunit 10 [K03357]
  anapc11 (109956786): anaphase-promoting complex subunit 11 [K03358]
  cdc26 (109973133): anaphase-promoting complex subunit CDC26 [K03359]
  fbxw11 (109951205): F-box/WD repeat-containing protein 11 isoform X1 [K03362]
  cdc20b (109956667): cell division cycle protein 20 homolog B isoform X1 [K03363]
  cdc20 (109957764): cell division cycle protein 20 homolog [K03363]
  rbx1 (109952664): E3 ubiquitin-protein ligase RBX1 [K03868; EC 2.3.2.32]
  cul2 (109965162): cullin 2 [K03870]
  vhl (109964425): von Hippel-Lindau disease tumor supressor [K03871]
  eloca (109960118): elongin-C [K03872]
  skp2 (109960759): F-box and leucine-rich repeat protein 1 (S-phase kinase-associated protein 2) [K03875]
  siah1 (109962566): E3 ubiquitin-protein ligase SIAH1 [K04506; EC 2.3.2.27]
  109952186: ubiquitin-conjugating enzyme E2 L3-like [K04552; EC 2.3.2.23]
  ube2l3b (109959734): ubiquitin-conjugating enzyme E2 L3 [K04552; EC 2.3.2.23]
  ube2j2 (109956010): ubiquitin-conjugating enzyme E2 J2 isoform X1 [K04554; EC 2.3.2.23]
  ube2g2 (109970424): ubiquitin-conjugating enzyme E2 G2 [K04555; EC 2.3.2.23]
  prkn (109973015): E3 ubiquitin-protein ligase parkin isoform X1 [K04556; EC 2.3.2.31]
  ube2kb (109961382): ubiquitin-conjugating enzyme E2 K [K04649; EC 2.3.2.23]
  ube2ka (109974316): LOW QUALITY PROTEIN: ubiquitin-conjugating enzyme E2 K-like [K04649; EC 2.3.2.23]
  smurf2 (109972001): E3 ubiquitin-protein ligase SMURF2 isoform X1 [K04678; EC 2.3.2.26]
  smurf1 (109972423): E3 ubiquitin-protein ligase SMURF1 isoform X1 [K04678; EC 2.3.2.26]
  socs1a (109958829): suppressor of cytokine signaling 1 [K04694]
  109968239: suppressor of cytokine signaling 1 [K04694]
  socs3b (109963083): suppressor of cytokine signaling 3 [K04696]
  socs3a (109972264): suppressor of cytokine signaling 3 [K04696]
  109963320: E3 SUMO-protein ligase PIAS1-like isoform X1 [K04706; EC 2.3.2.-]
  pias1b (109971256): E3 SUMO-protein ligase PIAS1 [K04706; EC 2.3.2.-]
  109959267: E3 ubiquitin-protein ligase CBL-like isoform X1 [K04707; EC 2.3.2.27]
  cbl (109960188): E3 ubiquitin-protein ligase CBL [K04707; EC 2.3.2.27]
  109955160: E3 ubiquitin-protein ligase XIAP-like [K04725; EC 2.3.2.27]
  xiap (109957605): LOW QUALITY PROTEIN: E3 ubiquitin-protein ligase XIAP [K04725; EC 2.3.2.27]
  wwp2 (109951264): NEDD4-like E3 ubiquitin-protein ligase WWP2 isoform X1 [K05630; EC 2.3.2.26]
  itchb (109967119): E3 ubiquitin-protein ligase Itchy-like [K05632; EC 2.3.2.26]
  itcha (109968735): E3 ubiquitin-protein ligase Itchy-like [K05632; EC 2.3.2.26]
  wwp1 (109965105): NEDD4-like E3 ubiquitin-protein ligase WWP1 [K05633; EC 2.3.2.26]
  mdm2 (109967598): E3 ubiquitin-protein ligase Mdm2 [K06643; EC 2.3.2.27]
  ube2c (109966936): ubiquitin-conjugating enzyme E2 C isoform X1 [K06688; EC 2.3.2.23]
  109952462: ubiquitin-conjugating enzyme E2 D4-like isoform X1 [K06689; EC 2.3.2.23]
  ube2d4 (109954919): ubiquitin-conjugating enzyme E2 D4 [K06689; EC 2.3.2.23]
  ube2d2l (109956737): ubiquitin-conjugating enzyme E2 2-like [K06689; EC 2.3.2.23]
  ube2d2 (109957516): ubiquitin-conjugating enzyme E2 D2 isoform X1 [K06689; EC 2.3.2.23]
  109962421: ubiquitin-conjugating enzyme E2 D2-like [K06689; EC 2.3.2.23]
  rhobtb2a (109956907): Rho-related BTB domain-containing protein 1/2 [K07868]
  rhobtb4 (109956932): Rho-related BTB domain-containing protein 1/2 [K07868]
  109955790: E3 ubiquitin-protein ligase Midline-1-like [K08285; EC 2.3.2.27]
  mid1 (109958097): E3 ubiquitin-protein ligase Midline-1-like isoform X1 [K08285; EC 2.3.2.27]
  ubb (109960399): ubiquitin B/C [K08770]
  ubc (109974756): ubiquitin B/C [K08770]
  109952718: E3 ubiquitin-protein ligase CHIP-like [K09561; EC 2.3.2.27]
  stub1 (109963607): E3 ubiquitin-protein ligase CHIP [K09561; EC 2.3.2.27]
  fbxo2 (109956179): F-box only protein 2-like [K10099]
  ddb2 (109971222): DNA damage-binding protein 2 [K10140]
  cop1 (109967641): E3 ubiquitin-protein ligase RFWD2 [K10143; EC 2.3.2.27]
  rchy1 (109954756): RING finger and CHY zinc finger domain-containing protein 1 [K10144; EC 2.3.2.27]
  109951905: F-box/WD repeat-containing protein 7-like [K10260]
  fbxw7 (109955515): LOW QUALITY PROTEIN: F-box/WD repeat-containing protein 7 [K10260]
  fbxw8 (109959097): F-box and WD-40 domain protein 8 [K10264]
  fbxo4 (109956672): F-box protein 4 [K10291]
  109951663: kelch-like protein 9/13 [K10447]
  klhl13 (109959525): kelch-like protein 9/13 [K10447]
  keap1b (109958431): kelch-like protein 19 [K10456]
  keap1a (109968064): kelch-like protein 19 [K10456]
  ercc8 (109956619): DNA excision repair protein ERCC-8 [K10570]
  det1 (109962556): de-etiolated-1 [K10571]
  ube2a (109958185): ubiquitin-conjugating enzyme E2 A isoform X1 [K10573; EC 2.3.2.23]
  ube2al (109965500): ubiquitin-conjugating enzyme E2 A-like isoform X1 [K10573; EC 2.3.2.23]
  ube2b (109966814): ubiquitin-conjugating enzyme E2 B isoform X1 [K10574; EC 2.3.2.23]
  109959745: ubiquitin-conjugating enzyme E2 G1-like [K10575; EC 2.3.2.23]
  ube2g1b (109965622): ubiquitin-conjugating enzyme E2 G1-like [K10575; EC 2.3.2.23]
  ube2g1a (109967052): ubiquitin-conjugating enzyme E2 G1 isoform X1 [K10575; EC 2.3.2.23]
  ube2h (109959828): ubiquitin-conjugating enzyme E2 H [K10576; EC 2.3.2.23]
  109967602: ubiquitin-conjugating enzyme E2 H-like isoform X1 [K10576; EC 2.3.2.23]
  ube2ib (109963560): SUMO-conjugating enzyme UBC9 [K10577]
  109972417: SUMO-conjugating enzyme UBC9-like [K10577]
  ube2j1 (109967388): ubiquitin-conjugating enzyme E2 J1 [K10578; EC 2.3.2.23]
  ube2m (109973439): NEDD8-conjugating enzyme Ubc12 [K10579; EC 2.3.2.34]
  ube2nb (109959903): ubiquitin-conjugating enzyme E2 N-like isoform X1 [K10580; EC 2.3.2.23]
  ube2na (109970765): ubiquitin-conjugating enzyme E2 N isoform X1 [K10580; EC 2.3.2.23]
  ube2o (109966274): (E3-independent) E2 ubiquitin-conjugating enzyme [K10581; EC 2.3.2.24]
  ube2q1 (109955852): ubiquitin-conjugating enzyme E2 Q2-like [K10582; EC 2.3.2.23]
  ube2ql1 (109971727): ubiquitin-conjugating enzyme E2Q-like protein 1 [K10582; EC 2.3.2.23]
  109973961: ubiquitin-conjugating enzyme E2 Q2-like isoform X1 [K10582; EC 2.3.2.23]
  ube2s (109970247): ubiquitin-conjugating enzyme E2 S [K10583; EC 2.3.2.23]
  ube2z (109964746): ubiquitin-conjugating enzyme E2 Z [K10585; EC 2.3.2.23]
  birc6 (109960050): baculoviral IAP repeat-containing protein 6 isoform X1 [K10586; EC 2.3.2.23]
  ube3a (109953363): ubiquitin-protein ligase E3A [K10587; EC 2.3.2.26]
  109965765: ubiquitin-protein ligase E3A-like [K10587; EC 2.3.2.26]
  ube3b (109956881): ubiquitin-protein ligase E3B [K10588; EC 2.3.2.26]
  ube3c (109961480): LOW QUALITY PROTEIN: ubiquitin-protein ligase E3C [K10589; EC 2.3.2.26]
  trip12 (109970555): E3 ubiquitin-protein ligase TRIP12 isoform X1 [K10590; EC 2.3.2.26]
  nedd4a (109964066): E3 ubiquitin-protein ligase NEDD4 isoform X1 [K10591; EC 2.3.2.26]
  huwe1 (109971616): E3 ubiquitin-protein ligase HUWE1 [K10592; EC 2.3.2.26]
  ubr5 (109966658): E3 ubiquitin-protein ligase UBR5 [K10593; EC 2.3.2.26]
  herc1 (109951245): LOW QUALITY PROTEIN: probable E3 ubiquitin-protein ligase HERC1 [K10594; EC 2.3.2.26]
  109972296: LOW QUALITY PROTEIN: probable E3 ubiquitin-protein ligase HERC1 [K10594; EC 2.3.2.26]
  herc2 (109965781): E3 ubiquitin-protein ligase HERC2 [K10595; EC 2.3.2.26]
  ube4a (109960200): ubiquitin conjugation factor E4 A [K10596; EC 2.3.2.27]
  ube4b (109970059): ubiquitin conjugation factor E4 B [K10597; EC 2.3.2.27]
  ppil2 (109951141): LOW QUALITY PROTEIN: peptidyl-prolyl cis-trans isomerase-like 2 [K10598; EC 5.2.1.8]
  prpf19 (109974312): LOW QUALITY PROTEIN: pre-mRNA-processing factor 19 [K10599; EC 2.3.2.27]
  ubox5 (109956665): RING finger protein 37 isoform X1 [K10600; EC 2.3.2.27]
  syvn1 (109957488): E3 ubiquitin-protein ligase synoviolin [K10601; EC 2.3.2.27]
  nhlrc1 (109967257): E3 ubiquitin-protein ligase NHLRC1 [K10602; EC 2.3.2.27]
  aire (109957627): autoimmune regulator [K10603]
  mgrn1b (109966010): E3 ubiquitin-protein ligase MGRN1 isoform X1 [K10604; EC 2.3.2.27]
  brca1 (109963046): breast cancer type 1 susceptibility protein [K10605; EC 2.3.2.27]
  fancl (109969849): E3 ubiquitin-protein ligase FANCL [K10606; EC 2.3.2.27]
  trim32 (109960682): E3 ubiquitin-protein ligase TRIM32 [K10607; EC 2.3.2.27]
  trim37 (109959221): E3 ubiquitin-protein ligase TRIM37 isoform X1 [K10608; EC 2.3.2.27]
  cul4b (109955045): cullin 4 [K10609]
  cul4a (109963379): cullin 4 [K10609]
  ddb1 (109965091): DNA damage-binding protein 1 [K10610]
  rnf7 (109970566): RING-box protein 2 [K10611]
  herc3 (109955490): probable E3 ubiquitin-protein ligase HERC3 isoform X1 [K10614; EC 2.3.2.26]
  109962585: probable E3 ubiquitin-protein ligase HERC3 [K10614; EC 2.3.2.26]
  herc4 (109960548): LOW QUALITY PROTEIN: probable E3 ubiquitin-protein ligase HERC4 [K10615; EC 2.3.2.26]
  109962584: probable E3 ubiquitin-protein ligase HERC4 [K10615; EC 2.3.2.26]
  sae1 (109973544): SUMO-activating enzyme subunit 1 [K10684; EC 6.2.1.45]
  uba2 (109962574): SUMO-activating enzyme subunit 2 [K10685; EC 6.2.1.45]
  uba3 (109955907): NEDD8-activating enzyme E1 catalytic subunit isoform X1 [K10686; EC 6.2.1.64]
  109966755: NEDD8-activating enzyme E1 catalytic subunit-like [K10686; EC 6.2.1.64]
  ube2f (109968559): NEDD8-conjugating enzyme UBE2F [K10687; EC 2.3.2.34]
  ube2wb (109960119): ubiquitin-conjugating enzyme E2 W isoform X1 [K10688; EC 2.3.2.23, 2.3.2.25]
  uba6 (109974162): ubiquitin-like modifier-activating enzyme 6 [K10699; EC 6.2.1.45]
  anapc13 (109962527): anaphase-promoting complex subunit 13 isoform X1 [K12456]
  nedd4l (109960668): LOW QUALITY PROTEIN: E3 ubiquitin-protein ligase NEDD4-like [K13305; EC 2.3.2.26]
  birc2 (109959278): baculoviral IAP repeat-containing protein 2-like [K16060]
  birc7 (109964655): baculoviral IAP repeat-containing protein 7/8 [K16061]
  pias4a (109974174): LOW QUALITY PROTEIN: E3 SUMO-protein ligase PIAS4 [K16065; EC 2.3.2.27]
  ube2e1 (109963674): ubiquitin-conjugating enzyme E2 E1 isoform X1 [K20217; EC 2.3.2.23]
  109963682: ubiquitin-conjugating enzyme E2 E2-like [K20217; EC 2.3.2.23]
  ube2e2 (109965582): ubiquitin-conjugating enzyme E2 E2 [K20217; EC 2.3.2.23]
  109965601: ubiquitin-conjugating enzyme E2 E1-like [K20217; EC 2.3.2.23]
  cblb (109972711): E3 ubiquitin-protein ligase CBL-B isoform X1 [K22517; EC 2.3.2.27]
  cblc (109954693): E3 ubiquitin-protein ligase CBL-like isoform X1 [K22518; EC 2.3.2.27]
  anapc16 (109963015): anaphase-promoting complex subunit 16 [K25229]

Name of this pathway: Ubiquitin mediated proteolysis - Monopterus albus (swamp eel)
KEGG pathway malb04120
Class: Genetic Information Processing > Folding, sorting and degradation

Protein ubiquitination plays an important role in eukaryotic cellular processes. It mainly functions as a signal for 26S proteasome dependent protein degradation. The addition of ubiquitin to proteins being degraded is performed by a reaction cascade consisting of three enzymes, named E1 (ubiquitin activating enzyme), E2 (ubiquitin conjugating enzyme), and E3 (ubiquitin ligase). Each E3 has specificity to its substrate, or proteins to be targeted by ubiquitination. Many E3s are discovered in eukaryotes and they are classified into four types: HECT type, U-box type, single RING-finger type, and multi-subunit RING-finger type. Multi-subunit RING-finger E3s are exemplified by cullin-Rbx E3s and APC/C. They consist of a RING-finger-containing subunit (RBX1 or RBX2) that functions to bind E2s, a scaffold-like cullin molecule, adaptor proteins, and a target recognizing subunit that binds substrates.
